Pathway: RNA polymerase - Mammaliicoccus lentus
KEGG pathway mlen03020
Organism: Mammaliicoccus lentus (Prokaryotes > Bacteria > Bacilli > Mammaliicoccus)
Genes are placed on KEGG's reference pathway by orthology. The organism may not use every step.
Class: Genetic Information Processing > Transcription

Genes:
- H3V22_05920: DNA-directed RNA polymerase subunit alpha [K03040; EC 2.7.7.6]
- rpoB (H3V22_10260): DNA-directed RNA polymerase subunit beta [K03043; EC 2.7.7.6]
- rpoC (H3V22_10265): DNA-directed RNA polymerase subunit beta' [K03046; EC 2.7.7.6]
- rpoZ (H3V22_00430): DNA-directed RNA polymerase subunit omega [K03060; EC 2.7.7.6]
